Organism: Oryza barthii
Source: PlantRegMap (part 7 of 7)
Method: promoter scan with the factor's binding motif, no further support

Genes with the motif in their promoter, continued:
OBART10G09430, OBART10G09450, OBART10G09490, OBART10G09500, OBART10G09520, OBART10G09530, OBART10G09540, OBART10G09600, OBART10G09610, OBART10G09620, OBART10G09630, OBART10G09660, OBART10G09690, OBART10G09700, OBART10G09740, OBART10G09760, OBART10G09780, OBART10G09810, OBART10G09820, OBART10G09830, OBART10G09840, OBART10G09850, OBART10G09860, OBART10G09870, OBART10G09880,
OBART10G09920, OBART10G10060, OBART10G10070, OBART10G10080, OBART10G10130, OBART10G10150, OBART10G10170, OBART10G10370, OBART10G10410, OBART10G10420, OBART10G10430, OBART10G10440, OBART10G10460, OBART10G10480, OBART10G10500, OBART10G10550, OBART10G10590, OBART10G10600, OBART10G10620, OBART10G10650, OBART10G10740, OBART10G10790, OBART10G10850, OBART10G10860, OBART10G10930,
OBART10G11000, OBART10G11050, OBART10G11090, OBART10G11130, OBART10G11140, OBART10G11170, OBART10G11180, OBART10G11220, OBART10G11230, OBART10G11240, OBART10G11250, OBART10G11260, OBART10G11290, OBART10G11350, OBART10G11420, OBART10G11460, OBART10G11480, OBART10G11500, OBART10G11510, OBART10G11530, OBART10G11540, OBART10G11560, OBART10G11590, OBART10G11630, OBART10G11650,
OBART10G11660, OBART10G11680, OBART10G11700, OBART10G11710, OBART10G11730, OBART10G11750, OBART10G11830, OBART10G11900, OBART10G12020, OBART10G12080, OBART10G12120, OBART10G12150, OBART10G12160, OBART10G12200, OBART10G12230, OBART10G12260, OBART10G12300, OBART10G12340, OBART10G12370, OBART10G12390, OBART10G12410, OBART10G12440, OBART10G12490, OBART10G12520, OBART10G12530,
OBART10G12570, OBART10G12610, OBART10G12620, OBART10G12660, OBART10G12680, OBART10G12700, OBART10G12730, OBART10G12770, OBART10G12800, OBART10G12840, OBART10G12860, OBART10G12910, OBART10G12920, OBART10G12930, OBART10G12940, OBART10G12950, OBART10G12960, OBART10G12980, OBART10G13020, OBART10G13070, OBART10G13120, OBART10G13190, OBART10G13200, OBART10G13220, OBART10G13270,
OBART10G13330, OBART10G13360, OBART10G13410, OBART10G13430, OBART10G13440, OBART10G13450, OBART10G13520, OBART10G13540, OBART10G13570, OBART10G13590, OBART10G13610, OBART10G13630, OBART10G13720, OBART10G13740, OBART10G13770, OBART10G13780, OBART10G13790, OBART10G13800, OBART10G13820, OBART10G13900, OBART10G13930, OBART10G13980, OBART10G13990, OBART10G14000, OBART10G14010,
OBART10G14030, OBART10G14040, OBART10G14100, OBART10G14110, OBART10G14190, OBART10G14240, OBART10G14250, OBART10G14300, OBART10G14310, OBART10G14320, OBART10G14350, OBART10G14360, OBART10G14370, OBART10G14390, OBART10G14400, OBART10G14450, OBART10G14460, OBART10G14480, OBART10G14490, OBART10G14500, OBART10G14540, OBART10G14560, OBART10G14580, OBART10G14590, OBART10G14640,
OBART10G14660, OBART10G14670, OBART10G14690, OBART10G14710, OBART10G14740, OBART10G14760, OBART10G14770, OBART10G14780, OBART10G14850, OBART10G14870, OBART10G14940, OBART10G14950, OBART10G14970, OBART10G14980, OBART10G14990, OBART10G15000, OBART10G15010, OBART10G15020, OBART10G15050, OBART10G15060, OBART10G15090, OBART10G15110, OBART10G15130, OBART10G15140, OBART10G15150,
OBART10G15190, OBART10G15200, OBART10G15210, OBART10G15220, OBART10G15260, OBART10G15270, OBART10G15410, OBART10G15440, OBART10G15460, OBART10G15470, OBART10G15480, OBART10G15490, OBART10G15510, OBART10G15530, OBART10G15550, OBART10G15560, OBART10G15580, OBART10G15700, OBART10G15720, OBART10G15740, OBART10G15750, OBART10G15770, OBART10G15780, OBART10G15810, OBART10G15830,
OBART10G15860, OBART10G15870, OBART10G15880, OBART10G15890, OBART10G15900, OBART10G15910, OBART10G15930, OBART10G16090, OBART10G16100, OBART10G16130, OBART10G16210, OBART10G16280, OBART10G16300, OBART10G16410, OBART10G16470, OBART10G16490, OBART10G16500, OBART10G16520, OBART10G16540, OBART10G16580, OBART10G16650, OBART10G16690, OBART10G16700, OBART10G16710, OBART10G16730,
OBART10G16820, OBART10G16860, OBART10G16880, OBART10G16940, OBART10G17120, OBART10G17130, OBART10G17160, OBART10G17210, OBART10G17250, OBART10G17260, OBART10G17270, OBART10G17310, OBART10G17320, OBART10G17330, OBART10G17340, OBART10G17360, OBART10G17410, OBART10G17470, OBART10G17520, OBART10G17570, OBART10G17580, OBART10G17600, OBART10G17630, OBART10G17650, OBART10G17670,
OBART10G17720, OBART10G17740, OBART10G17760, OBART10G17770, OBART10G17790, OBART10G17800, OBART10G17860, OBART10G17870, OBART10G17910, OBART10G17920, OBART10G17940, OBART10G18010, OBART10G18030, OBART10G18120, OBART10G18140, OBART10G18300, OBART10G18310, OBART10G18320, OBART10G18400, OBART10G18420, OBART10G18430, OBART10G18440, OBART10G18530, OBART10G18540, OBART10G18550,
OBART10G18590, OBART10G18620, OBART10G18630, OBART10G18650, OBART10G18660, OBART10G18700, OBART10G18710, OBART10G18720, OBART10G18750, OBART10G18760, OBART10G18830, OBART10G18840, OBART10G18880, OBART10G18890, OBART10G18990, OBART10G19010, OBART10G19020, OBART10G19060, OBART10G19070, OBART10G19080, OBART10G19150, OBART10G19220, OBART10G19250, OBART10G19260, OBART10G19270,
OBART10G19290, OBART10G19300, OBART10G19310, OBART10G19340, OBART10G19400, OBART10G19410, OBART10G19420, OBART10G19440, OBART10G19450, OBART10G19460, OBART10G19500, OBART10G19530, OBART10G19560, OBART10G19590, OBART10G19600, OBART10G19610, OBART10G19620, OBART10G19630, OBART10G19720, OBART10G19730, OBART10G19750, OBART10G19760, OBART10G19770, OBART10G19810, OBART10G19830,
OBART10G19840, OBART10G19870, OBART10G19900, OBART11G00060, OBART11G00070, OBART11G00080, OBART11G00110, OBART11G00120, OBART11G00140, OBART11G00160, OBART11G00170, OBART11G00180, OBART11G00220, OBART11G00230, OBART11G00260, OBART11G00270, OBART11G00280, OBART11G00300, OBART11G00320, OBART11G00340, OBART11G00370, OBART11G00380, OBART11G00390, OBART11G00410, OBART11G00440,
OBART11G00460, OBART11G00470, OBART11G00500, OBART11G00510, OBART11G00520, OBART11G00540, OBART11G00560, OBART11G00580, OBART11G00590, OBART11G00610, OBART11G00630, OBART11G00640, OBART11G00650, OBART11G00660, OBART11G00670, OBART11G00730, OBART11G00760, OBART11G00780, OBART11G00790, OBART11G00820, OBART11G00860, OBART11G00870, OBART11G00910, OBART11G00980, OBART11G00990,
OBART11G01010, OBART11G01030, OBART11G01060, OBART11G01070, OBART11G01080, OBART11G01090, OBART11G01110, OBART11G01130, OBART11G01180, OBART11G01190, OBART11G01230, OBART11G01250, OBART11G01310, OBART11G01330, OBART11G01340, OBART11G01370, OBART11G01380, OBART11G01420, OBART11G01460, OBART11G01470, OBART11G01480, OBART11G01500, OBART11G01510, OBART11G01530, OBART11G01540,
OBART11G01590, OBART11G01600, OBART11G01610, OBART11G01630, OBART11G01660, OBART11G01670, OBART11G01680, OBART11G01690, OBART11G01700, OBART11G01730, OBART11G01800, OBART11G01810, OBART11G01820, OBART11G01890, OBART11G01930, OBART11G01940, OBART11G01950, OBART11G01980, OBART11G02030, OBART11G02040, OBART11G02070, OBART11G02080, OBART11G02110, OBART11G02130, OBART11G02220,
OBART11G02230, OBART11G02240, OBART11G02250, OBART11G02260, OBART11G02350, OBART11G02360, OBART11G02390, OBART11G02440, OBART11G02450, OBART11G02510, OBART11G02540, OBART11G02650, OBART11G02670, OBART11G02680, OBART11G02690, OBART11G02720, OBART11G02800, OBART11G02870, OBART11G02910, OBART11G02980, OBART11G02990, OBART11G03000, OBART11G03010, OBART11G03020, OBART11G03030,
OBART11G03050, OBART11G03120, OBART11G03130, OBART11G03170, OBART11G03180, OBART11G03260, OBART11G03270, OBART11G03310, OBART11G03340, OBART11G03350, OBART11G03360, OBART11G03410, OBART11G03420, OBART11G03450, OBART11G03460, OBART11G03470, OBART11G03480, OBART11G03550, OBART11G03560, OBART11G03570, OBART11G03580, OBART11G03610, OBART11G03620, OBART11G03660, OBART11G03670,
OBART11G03690, OBART11G03720, OBART11G03730, OBART11G03740, OBART11G03770, OBART11G03780, OBART11G03800, OBART11G03810, OBART11G03820, OBART11G03830, OBART11G03850, OBART11G03870, OBART11G03880, OBART11G03900, OBART11G03930, OBART11G04050, OBART11G04060, OBART11G04140, OBART11G04150, OBART11G04180, OBART11G04190, OBART11G04200, OBART11G04210, OBART11G04230, OBART11G04250,
OBART11G04260, OBART11G04310, OBART11G04320, OBART11G04330, OBART11G04350, OBART11G04370, OBART11G04400, OBART11G04430, OBART11G04460, OBART11G04500, OBART11G04520, OBART11G04560, OBART11G04620, OBART11G04640, OBART11G04650, OBART11G04740, OBART11G04820, OBART11G04830, OBART11G04870, OBART11G04910, OBART11G04960, OBART11G04990, OBART11G05000, OBART11G05010, OBART11G05030,
OBART11G05060, OBART11G05110, OBART11G05140, OBART11G05170, OBART11G05210, OBART11G05230, OBART11G05270, OBART11G05300, OBART11G05330, OBART11G05400, OBART11G05540, OBART11G05650, OBART11G05680, OBART11G05800, OBART11G05830, OBART11G05850, OBART11G05890, OBART11G05900, OBART11G05970, OBART11G06010, OBART11G06080, OBART11G06120, OBART11G06140, OBART11G06150, OBART11G06180,
OBART11G06200, OBART11G06210, OBART11G06230, OBART11G06240, OBART11G06250, OBART11G06280, OBART11G06290, OBART11G06310, OBART11G06320, OBART11G06340, OBART11G06400, OBART11G06500, OBART11G06510, OBART11G06540, OBART11G06640, OBART11G06750, OBART11G06850, OBART11G06860, OBART11G06930, OBART11G07000, OBART11G07010, OBART11G07070, OBART11G07160, OBART11G07170, OBART11G07190,
OBART11G07330, OBART11G07340, OBART11G07370, OBART11G07380, OBART11G07390, OBART11G07400, OBART11G07420, OBART11G07570, OBART11G07610, OBART11G07630, OBART11G07660, OBART11G07700, OBART11G07720, OBART11G07750, OBART11G07760, OBART11G07770, OBART11G07870, OBART11G07950, OBART11G07970, OBART11G07980, OBART11G08010, OBART11G08070, OBART11G08090, OBART11G08150, OBART11G08200,
OBART11G08210, OBART11G08220, OBART11G08230, OBART11G08240, OBART11G08250, OBART11G08270, OBART11G08310, OBART11G08330, OBART11G08340, OBART11G08370, OBART11G08380, OBART11G08390, OBART11G08400, OBART11G08440, OBART11G08490, OBART11G08520, OBART11G08550, OBART11G08560, OBART11G08630, OBART11G08640, OBART11G08650, OBART11G08740, OBART11G08750, OBART11G08780, OBART11G08800,
OBART11G08880, OBART11G08950, OBART11G08960, OBART11G08990, OBART11G09000, OBART11G09010, OBART11G09020, OBART11G09070, OBART11G09080, OBART11G09120, OBART11G09150, OBART11G09160, OBART11G09170, OBART11G09180, OBART11G09230, OBART11G09300, OBART11G09320, OBART11G09330, OBART11G09350, OBART11G09360, OBART11G09390, OBART11G09400, OBART11G09490, OBART11G09510, OBART11G09550,
OBART11G09580, OBART11G09610, OBART11G09660, OBART11G09680, OBART11G09700, OBART11G09710, OBART11G09770, OBART11G09780, OBART11G09810, OBART11G09860, OBART11G09870, OBART11G09890, OBART11G09940, OBART11G09980, OBART11G10010, OBART11G10030, OBART11G10040, OBART11G10070, OBART11G10100, OBART11G10140, OBART11G10160, OBART11G10210, OBART11G10290, OBART11G10320, OBART11G10340,
OBART11G10350, OBART11G10360, OBART11G10370, OBART11G10390, OBART11G10420, OBART11G10430, OBART11G10440, OBART11G10460, OBART11G10590, OBART11G10690, OBART11G10700, OBART11G10710, OBART11G10760, OBART11G10810, OBART11G10830, OBART11G10840, OBART11G10930, OBART11G10940, OBART11G10970, OBART11G11070, OBART11G11150, OBART11G11160, OBART11G11170, OBART11G11180, OBART11G11220,
OBART11G11340, OBART11G11360, OBART11G11380, OBART11G11390, OBART11G11410, OBART11G11420, OBART11G11440, OBART11G11450, OBART11G11530, OBART11G11580, OBART11G11600, OBART11G11620, OBART11G11640, OBART11G11650, OBART11G11710, OBART11G11720, OBART11G11750, OBART11G11780, OBART11G11800, OBART11G11840, OBART11G11870, OBART11G11910, OBART11G11950, OBART11G11960, OBART11G12010,
OBART11G12060, OBART11G12100, OBART11G12190, OBART11G12200, OBART11G12230, OBART11G12290, OBART11G12310, OBART11G12320, OBART11G12330, OBART11G12440, OBART11G12450, OBART11G12620, OBART11G12640, OBART11G12650, OBART11G12720, OBART11G12740, OBART11G12790, OBART11G12830, OBART11G12910, OBART11G12920, OBART11G12940, OBART11G12960, OBART11G12990, OBART11G13020, OBART11G13050,
OBART11G13080, OBART11G13110, OBART11G13180, OBART11G13190, OBART11G13200, OBART11G13230, OBART11G13320, OBART11G13410, OBART11G13440, OBART11G13480, OBART11G13510, OBART11G13550, OBART11G13580, OBART11G13600, OBART11G13620, OBART11G13700, OBART11G13720, OBART11G13740, OBART11G13770, OBART11G13790, OBART11G13820, OBART11G13830, OBART11G13840, OBART11G13880, OBART11G13940,
OBART11G13960, OBART11G13980, OBART11G14020, OBART11G14150, OBART11G14190, OBART11G14250, OBART11G14260, OBART11G14270, OBART11G14280, OBART11G14310, OBART11G14320, OBART11G14340, OBART11G14350, OBART11G14360, OBART11G14370, OBART11G14450, OBART11G14530, OBART11G14540, OBART11G14570, OBART11G14580, OBART11G14590, OBART11G14690, OBART11G14730, OBART11G14750, OBART11G14790,
OBART11G14820, OBART11G14830, OBART11G14840, OBART11G14860, OBART11G14870, OBART11G14880, OBART11G14910, OBART11G14940, OBART11G14980, OBART11G14990, OBART11G15000, OBART11G15030, OBART11G15040, OBART11G15050, OBART11G15060, OBART11G15090, OBART11G15100, OBART11G15120, OBART11G15190, OBART11G15260, OBART11G15270, OBART11G15290, OBART11G15310, OBART11G15320, OBART11G15330,
OBART11G15340, OBART11G15350, OBART11G15360, OBART11G15390, OBART11G15440, OBART11G15500, OBART11G15520, OBART11G15540, OBART11G15550, OBART11G15560, OBART11G15580, OBART11G15590, OBART11G15600, OBART11G15680, OBART11G15700, OBART11G15730, OBART11G15770, OBART11G15780, OBART11G15790, OBART11G15860, OBART11G15890, OBART11G15950, OBART11G15960, OBART11G15980, OBART11G16010,
OBART11G16020, OBART11G16120, OBART11G16130, OBART11G16160, OBART11G16200, OBART11G16210, OBART11G16240, OBART11G16260, OBART11G16290, OBART11G16310, OBART11G16340, OBART11G16350, OBART11G16390, OBART11G16400, OBART11G16420, OBART11G16430, OBART11G16470, OBART11G16520, OBART11G16530, OBART11G16550, OBART11G16580, OBART11G16590, OBART11G16610, OBART11G16630, OBART11G16650,
OBART11G16700, OBART11G16730, OBART11G16750, OBART11G16820, OBART11G16900, OBART11G16920, OBART11G16940, OBART11G16950, OBART11G16960, OBART11G16970, OBART11G16980, OBART11G17010, OBART11G17050, OBART11G17060, OBART11G17070, OBART11G17080, OBART11G17120, OBART11G17130, OBART11G17140, OBART11G17150, OBART11G17160, OBART11G17190, OBART11G17200, OBART11G17250, OBART11G17260,
OBART11G17270, OBART11G17340, OBART11G17400, OBART11G17420, OBART11G17460, OBART11G17470, OBART11G17480, OBART11G17500, OBART11G17510, OBART11G17530, OBART11G17550, OBART11G17580, OBART11G17590, OBART11G17600, OBART11G17610, OBART11G17620, OBART11G17640, OBART11G17650, OBART11G17690, OBART11G17770, OBART11G17780, OBART11G17810, OBART11G17850, OBART11G17950, OBART11G17960,
OBART11G18000, OBART11G18010, OBART11G18020, OBART11G18060, OBART11G18070, OBART11G18080, OBART11G18100, OBART11G18110, OBART11G18200, OBART11G18210, OBART11G18260, OBART11G18270, OBART11G18320, OBART11G18330, OBART11G18380, OBART11G18390, OBART11G18410, OBART11G18500, OBART11G18550, OBART11G18590, OBART11G18610, OBART11G18620, OBART11G18630, OBART11G18650, OBART11G18670,
OBART11G18680, OBART11G18700, OBART11G18740, OBART11G18770, OBART11G18900, OBART11G18980, OBART11G19000, OBART11G19020, OBART11G19030, OBART11G19060, OBART11G19070, OBART11G19090, OBART11G19110, OBART11G19120, OBART11G19130, OBART11G19150, OBART11G19180, OBART11G19380, OBART11G19500, OBART11G19520, OBART11G19540, OBART11G19580, OBART11G19600, OBART11G19660, OBART11G19710,
OBART11G19730, OBART11G19780, OBART11G19790, OBART11G19830, OBART11G19840, OBART11G19930, OBART11G19940, OBART11G19950, OBART11G20010, OBART11G20020, OBART11G20080, OBART11G20100, OBART11G20110, OBART11G20120, OBART11G20220, OBART11G20290, OBART11G20320, OBART11G20410, OBART11G20450, OBART11G20480, OBART11G20570, OBART11G20580, OBART11G20590, OBART11G20600, OBART11G20660,
OBART11G20670, OBART11G20740, OBART11G20760, OBART11G20770, OBART11G20790, OBART11G20800, OBART11G20830, OBART11G20840, OBART11G20880, OBART11G20900, OBART11G21010, OBART11G21030, OBART11G21050, OBART11G21080, OBART11G21100, OBART11G21160, OBART11G21190, OBART11G21200, OBART11G21220, OBART11G21260, OBART11G21270, OBART11G21280, OBART11G21320, OBART11G21360, OBART11G21370,
OBART11G21400, OBART11G21410, OBART11G21420, OBART11G21440, OBART11G21450, OBART11G21570, OBART11G21580, OBART11G21610, OBART11G21670, OBART11G21710, OBART11G21780, OBART11G21790, OBART11G21800, OBART11G21840, OBART11G21850, OBART11G21870, OBART11G21880, OBART11G21960, OBART11G21990, OBART11G22100, OBART11G22110, OBART11G22130, OBART11G22180, OBART11G22230, OBART11G22290,
OBART11G22350, OBART11G22400, OBART11G22470, OBART11G22530, OBART11G22560, OBART11G22570, OBART11G22600, OBART11G22630, OBART11G22640, OBART11G22660, OBART11G22690, OBART11G22730, OBART11G22740, OBART11G22860, OBART11G22940, OBART11G23000, OBART11G23020, OBART11G23100, OBART11G23110, OBART11G23200, OBART11G23240, OBART11G23250, OBART11G23260, OBART11G23300, OBART11G23330,
OBART11G23490, OBART11G23550, OBART11G23560, OBART11G23570, OBART11G23580, OBART11G23590, OBART11G23600, OBART11G23630, OBART11G23690, OBART11G23740, OBART11G23800, OBART11G23820, OBART12G00010, OBART12G00020, OBART12G00030, OBART12G00050, OBART12G00060, OBART12G00070, OBART12G00080, OBART12G00090, OBART12G00150, OBART12G00170, OBART12G00190, OBART12G00200, OBART12G00230,
OBART12G00260, OBART12G00300, OBART12G00310, OBART12G00320, OBART12G00350, OBART12G00370, OBART12G00390, OBART12G00400, OBART12G00420, OBART12G00430, OBART12G00450, OBART12G00470, OBART12G00480, OBART12G00520, OBART12G00540, OBART12G00550, OBART12G00580, OBART12G00590, OBART12G00600, OBART12G00630, OBART12G00640, OBART12G00650, OBART12G00680, OBART12G00690, OBART12G00720,
OBART12G00730, OBART12G00770, OBART12G00790, OBART12G00800, OBART12G00850, OBART12G00870, OBART12G00890, OBART12G00920, OBART12G00940, OBART12G00970, OBART12G01000, OBART12G01060, OBART12G01110, OBART12G01130, OBART12G01140, OBART12G01160, OBART12G01210, OBART12G01220, OBART12G01230, OBART12G01260, OBART12G01320, OBART12G01400, OBART12G01440, OBART12G01520, OBART12G01580,
OBART12G01610, OBART12G01650, OBART12G01660, OBART12G01700, OBART12G01790, OBART12G01810, OBART12G01860, OBART12G01910, OBART12G02000, OBART12G02100, OBART12G02150, OBART12G02160, OBART12G02260, OBART12G02270, OBART12G02280, OBART12G02300, OBART12G02350, OBART12G02360, OBART12G02380, OBART12G02390, OBART12G02510, OBART12G02530, OBART12G02540, OBART12G02600, OBART12G02670,
OBART12G02730, OBART12G02740, OBART12G02840, OBART12G02880, OBART12G02890, OBART12G02900, OBART12G02930, OBART12G02940, OBART12G03010, OBART12G03020, OBART12G03030, OBART12G03060, OBART12G03090, OBART12G03120, OBART12G03150, OBART12G03160, OBART12G03180, OBART12G03200, OBART12G03270, OBART12G03290, OBART12G03300, OBART12G03310, OBART12G03340, OBART12G03380, OBART12G03490,
OBART12G03500, OBART12G03520, OBART12G03560, OBART12G03570, OBART12G03590, OBART12G03610, OBART12G03620, OBART12G03640, OBART12G03660, OBART12G03670, OBART12G03700, OBART12G03710, OBART12G03720, OBART12G03730, OBART12G03790, OBART12G03820, OBART12G03830, OBART12G03870, OBART12G03920, OBART12G03970, OBART12G04000, OBART12G04050, OBART12G04060, OBART12G04140, OBART12G04170,
OBART12G04200, OBART12G04210, OBART12G04220, OBART12G04250, OBART12G04260, OBART12G04270, OBART12G04280, OBART12G04290, OBART12G04300, OBART12G04380, OBART12G04390, OBART12G04400, OBART12G04420, OBART12G04600, OBART12G04620, OBART12G04650, OBART12G04710, OBART12G04720, OBART12G04740, OBART12G04770, OBART12G04800, OBART12G04810, OBART12G04820, OBART12G04830, OBART12G04860,
OBART12G04870, OBART12G04890, OBART12G04900, OBART12G04910, OBART12G04920, OBART12G04960, OBART12G04980, OBART12G04990, OBART12G05020, OBART12G05030, OBART12G05040, OBART12G05100, OBART12G05110, OBART12G05120, OBART12G05130, OBART12G05160, OBART12G05180, OBART12G05250, OBART12G05290, OBART12G05350, OBART12G05410, OBART12G05420, OBART12G05450, OBART12G05520, OBART12G05530,
OBART12G05570, OBART12G05600, OBART12G05610, OBART12G05630, OBART12G05680, OBART12G05730, OBART12G05740, OBART12G05750, OBART12G05790, OBART12G05800, OBART12G05820, OBART12G05830, OBART12G05850, OBART12G05960, OBART12G06000, OBART12G06020, OBART12G06030, OBART12G06040, OBART12G06050, OBART12G06060, OBART12G06070, OBART12G06100, OBART12G06140, OBART12G06180, OBART12G06190,
OBART12G06270, OBART12G06340, OBART12G06380, OBART12G06390, OBART12G06400, OBART12G06430, OBART12G06470, OBART12G06480, OBART12G06530, OBART12G06560, OBART12G06570, OBART12G06580, OBART12G06610, OBART12G06620, OBART12G06640, OBART12G06660, OBART12G06700, OBART12G06790, OBART12G06820, OBART12G06830, OBART12G06840, OBART12G06860, OBART12G06880, OBART12G06900, OBART12G06940,
OBART12G06950, OBART12G06960, OBART12G06980, OBART12G07010, OBART12G07020, OBART12G07050, OBART12G07070, OBART12G07090, OBART12G07180, OBART12G07200, OBART12G07220, OBART12G07250, OBART12G07290, OBART12G07300, OBART12G07340, OBART12G07390, OBART12G07470, OBART12G07480, OBART12G07510, OBART12G07540, OBART12G07590, OBART12G07600, OBART12G07610, OBART12G07670, OBART12G07700,
OBART12G07760, OBART12G07810, OBART12G07860, OBART12G07930, OBART12G08050, OBART12G08070, OBART12G08100, OBART12G08140, OBART12G08230, OBART12G08240, OBART12G08270, OBART12G08300, OBART12G08330, OBART12G08340, OBART12G08360, OBART12G08370, OBART12G08400, OBART12G08410, OBART12G08430, OBART12G08490, OBART12G08500, OBART12G08550, OBART12G08570, OBART12G08580, OBART12G08590,
OBART12G08600, OBART12G08610, OBART12G08630, OBART12G08640, OBART12G08680, OBART12G08720, OBART12G08740, OBART12G08750, OBART12G08760, OBART12G08810, OBART12G08880, OBART12G08930, OBART12G08980, OBART12G09040, OBART12G09140, OBART12G09150, OBART12G09160, OBART12G09180, OBART12G09190, OBART12G09250, OBART12G09260, OBART12G09280, OBART12G09290, OBART12G09370, OBART12G09450,
OBART12G09460, OBART12G09470, OBART12G09480, OBART12G09570, OBART12G09580, OBART12G09590, OBART12G09610, OBART12G09620, OBART12G09640, OBART12G09680, OBART12G09700, OBART12G09730, OBART12G09740, OBART12G09770, OBART12G09830, OBART12G09880, OBART12G09910, OBART12G09930, OBART12G09940, OBART12G09970, OBART12G10030, OBART12G10070, OBART12G10110, OBART12G10150, OBART12G10200,
OBART12G10210, OBART12G10260, OBART12G10270, OBART12G10280, OBART12G10310, OBART12G10350, OBART12G10360, OBART12G10380, OBART12G10470, OBART12G10490, OBART12G10500, OBART12G10520, OBART12G10560, OBART12G10680, OBART12G10760, OBART12G10790, OBART12G10830, OBART12G10880, OBART12G10970, OBART12G10980, OBART12G11010, OBART12G11070, OBART12G11080, OBART12G11120, OBART12G11170,
OBART12G11250, OBART12G11300, OBART12G11320, OBART12G11370, OBART12G11550, OBART12G11560, OBART12G11570, OBART12G11580, OBART12G11650, OBART12G11690, OBART12G11700, OBART12G11760, OBART12G11780, OBART12G11790, OBART12G11820, OBART12G11850, OBART12G11860, OBART12G11900, OBART12G11920, OBART12G11960, OBART12G11980, OBART12G12010, OBART12G12050, OBART12G12140, OBART12G12150,
OBART12G12200, OBART12G12220, OBART12G12260, OBART12G12270, OBART12G12340, OBART12G12390, OBART12G12440, OBART12G12480, OBART12G12490, OBART12G12520, OBART12G12620, OBART12G12650, OBART12G12670, OBART12G12690, OBART12G12730, OBART12G12770, OBART12G12780, OBART12G12820, OBART12G12830, OBART12G12840, OBART12G12890, OBART12G12910, OBART12G12930, OBART12G12960, OBART12G12970,
OBART12G12990, OBART12G13000, OBART12G13010, OBART12G13080, OBART12G13100, OBART12G13120, OBART12G13130, OBART12G13180, OBART12G13190, OBART12G13230, OBART12G13250, OBART12G13280, OBART12G13370, OBART12G13380, OBART12G13390, OBART12G13410, OBART12G13420, OBART12G13440, OBART12G13460, OBART12G13540, OBART12G13550, OBART12G13600, OBART12G13610, OBART12G13620, OBART12G13640,
OBART12G13680, OBART12G13710, OBART12G13720, OBART12G13740, OBART12G13780, OBART12G13810, OBART12G13820, OBART12G13880, OBART12G13890, OBART12G13940, OBART12G13990, OBART12G14000, OBART12G14030, OBART12G14130, OBART12G14170, OBART12G14180, OBART12G14190, OBART12G14210, OBART12G14230, OBART12G14270, OBART12G14360, OBART12G14420, OBART12G14430, OBART12G14440, OBART12G14450,
OBART12G14460, OBART12G14480, OBART12G14500, OBART12G14510, OBART12G14550, OBART12G14580, OBART12G14600, OBART12G14610, OBART12G14620, OBART12G14630, OBART12G14650, OBART12G14670, OBART12G14680, OBART12G14730, OBART12G14810, OBART12G14850, OBART12G14860, OBART12G14970, OBART12G15010, OBART12G15070, OBART12G15090, OBART12G15160, OBART12G15170, OBART12G15200, OBART12G15210,
OBART12G15260, OBART12G15270, OBART12G15290, OBART12G15300, OBART12G15320, OBART12G15330, OBART12G15350, OBART12G15360, OBART12G15440, OBART12G15460, OBART12G15470, OBART12G15490, OBART12G15500, OBART12G15510, OBART12G15540, OBART12G15550, OBART12G15570, OBART12G15580, OBART12G15630, OBART12G15660, OBART12G15680, OBART12G15710, OBART12G15730, OBART12G15750, OBART12G15790,
OBART12G15840, OBART12G15850, OBART12G15870, OBART12G15930, OBART12G15950, OBART12G15980, OBART12G15990, OBART12G16030, OBART12G16040, OBART12G16060, OBART12G16070, OBART12G16220, OBART12G16230, OBART12G16240, OBART12G16280, OBART12G16300, OBART12G16340, OBART12G16350, OBART12G16380, OBART12G16440, OBART12G16470, OBART12G16490, OBART12G16530, OBART12G16540, OBART12G16570,
OBART12G16580, OBART12G16600, OBART12G16610, OBART12G16650, OBART12G16670, OBART12G16680, OBART12G16710, OBART12G16720, OBART12G16740, OBART12G16770, OBART12G16890, OBART12G16920, OBART12G16930, OBART12G16940, OBART12G16950, OBART12G16970, OBART12G17000, OBART12G17010, OBART12G17030, OBART12G17060, OBART12G17110, OBART12G17120, OBART12G17140, OBART12G17230, OBART12G17260,
OBART12G17360, OBART12G17370, OBART12G17380, OBART12G17390, OBART12G17440, OBART12G17460, OBART12G17470, OBART12G17490, OBART12G17500, OBART12G17520, OBART12G17540, OBART12G17560, OBART12G17580, OBART12G17620, OBART12G17680, OBART12G17700, OBART12G17710, OBART12G17720, OBART12G17740, OBART12G17760, OBART12G17790, OBART12G17840, OBART12G17860, OBART12G17890, OBART12G17900,
OBART12G17920, OBART12G17930, OBART12G17950, OBART12G18040, OBART12G18050, OBART12G18060, OBART12G18070, OBART12G18110, OBART12G18120, OBART12G18140, OBART12G18150, OBART12G18180, OBART12G18190, OBART12G18200, OBART12G18210, OBART12G18220, OBART12G18230, OBART12G18270, OBART12G18300, OBART12G18330, OBART12G18350, OBART12G18440, OBART12G18460, OBART12G18490, OBART12G18530,
OBART12G18580, OBART12G18590, OBART12G18610, OBART12G18620, OBART12G18630, OBART12G18660, OBART12G18670, OBART12G18710, OBART12G18740, OBART12G18760, OBART12G18850, OBART12G18860, OBART12G18880, OBART12G18930, OBART12G18940, OBART12G18960, OBART12G18970, OBART12G18980, OBART12G18990, OBART12G19000, OBART12G19010, OBART12G19020, OBART12G19030, OBART12G19070, OBART12G19130,
OBART12G19140, OBART12G19150, OBART12G19160, OBART12G19220, OBART12G19230, OBART12G19240, OBART12G19250, OBART12G19280, OBART12G19290, OBART12G19300, OBART12G19310, OBART12G19350, OBART12G19360, OBART12G19390, OBART12G19400, OBART12G19420, OBART12G19430, OBART12G19440, OBART12G19470, OBART12G19510, OBART12G19520, OBART12G19530, OBART12G19590, OBART12G19620, OBART12G19630,
OBART12G19670, OBART12G19680, OBART12G19700, OBART12G19770, OBART12G19800, OBART12G19830, OBART12G19860, OBART12G19890, OBART12G19900, OBART12G19910, OBART12G19920, OBART12G19950, OBART12G19960, OBART12G20040, OBART12G20080, OBART12G20120, OBART12G20130, OBART12G20150, OBART12G20170, OBART12G20180, OBART12G20260, OBART12G20270, OBART12G20290, OBART12G20300, OBART12G20310,
OBARTa0033P09.8, OBARTa0036G18.4, OBARTa0036G18.5, OBARTa0036J06.17, OBARTa0044N24.17, OBARTa0044N24.18-1, OBARTa0081N18.10, PFK, PFP-ALPHA, PSD2

Regulon: OBART11G10210 targets
